Organism: Acinetobacter halotolerans. Proteins placed by automatic annotation (unreviewed entries).

Sub-pathway: (S)-malate from isocitrate
Step 2 of 2: malate synthase (EC 2.3.3.9). Genes: glcB (EXE30_05855, A0A4Q6XLL9)
  glyoxylate + acetyl-CoA + H2O = (S)-malate + CoA + H(+) [RHEA:18181]

Pathway: glyoxylate cycle (carbohydrate metabolism) in Acinetobacter halotolerans.
